# Autophagy - animal - Chlorocebus sabaeus (green monkey)
KEGG pathway csab04140
Organism: Chlorocebus sabaeus (green monkey) (Eukaryotes > Animals > Mammals > Primates)
Projected from a reference pathway through KEGG orthologs, so not all of it need apply to this organism.
Class: Cellular Processes > Transport and catabolism

Autophagy (or macroautophagy) is a cellular catabolic pathway involving in protein degradation, organelle turnover, and non-selective breakdown of cytoplasmic components, which is evolutionarily conserved among eukaryotes and exquisitely regulated. This progress initiates with production of the autophagosome, a double-membrane intracellular structure of reticular origin that engulfs cytoplasmic contents and ultimately fuses with lysosomes for cargo degradation. Autophagy is regulated in response to extra- or intracellular stress and signals such as starvation, growth factor deprivation and ER stress. Constitutive level of autophagy plays an important role in cellular homeostasis and maintains quality control of essential cellular components.

Interactions and regulation (reference wiring, genes placed by orthology):
* The complex of IGF1R + INS activates IRS1/IRS2/IRS4.
* The complex of IGF1R + INS indirectly activates HRAS group (HRAS, KRAS, NRAS, MRAS, RRAS, RRAS2).
* IRS1/IRS2/IRS4 activates PIK3CA group (PIK3CA, PIK3CD, PIK3CB, PIK3R1, PIK3R3, PIK3R2).
* PIK3CA group activates Phosphatidylinositol-3,4,5-trisphosphate by phosphorylation.
* Phosphatidylinositol-3,4,5-trisphosphate activates PDPK1.
* PDPK1 activates AKT1/AKT3/AKT2 by phosphorylation.
* AKT1/AKT3/AKT2 inhibits the complex of TSC2 + TSC1 by phosphorylation.
* The complex of TSC2 + TSC1 inhibits RHEB.
* RHEB activates the complex of RPTOR + DEPTOR + MTOR + AKT1S1 + MLST8.
* The complex of RPTOR + DEPTOR + MTOR + AKT1S1 + MLST8 activates IGBP1/103235886 [IGBP1] and RPS6KB2/RPS6KB1.
* The complex of RPTOR + DEPTOR + MTOR + AKT1S1 + MLST8 inhibits ULK1/ULK2 and ATG13 by phosphorylation.
* RPS6KB2/RPS6KB1 indirectly inhibits IRS1/IRS2/IRS4.
* IGBP1/103235886 [IGBP1] activates PPP2CB/PPP2CA.
* PPP2CB/PPP2CA inhibits ULK1/ULK2 by dephosphorylation.
* ULK1/ULK2 activates ATG2B/ATG2A, RB1CC1, ATG13, BECN2/BECN1, AMBRA1 and SMCR8 by phosphorylation.
* ULK1/ULK2 activates ATG14.
* ULK1/ULK2 binds ATG101.
* ATG13 activates ATG9A/ATG9B, ATG14 and VMP1.
* ATG13 binds RB1CC1 and ATG101.
* RB1CC1 activates ATG16L1/ATG16L2.
* VMP1 activates BECN2/BECN1.
* BECN2/BECN1 activates NRBF2 and PIK3C3.
* NRBF2 activates PIK3C3.
* PIK3C3 activates 1-Phosphatidyl-D-myo-inositol by phosphorylation.
* ATG14 activates NRBF2.
* ATG14 binds BECN2/BECN1.
* ATG2B/ATG2A binds WIPI1 group (WIPI1, WIPI2, WDR45, WDR45B).
* WIPI1 group activates ATG16L1/ATG16L2.
* AMBRA1 activates BECN2/BECN1 by phosphorylation.
* AMBRA1 activates TRAF6.
* TRAF6 activates ULK1/ULK2 by ubiquitination.
* HRAS group indirectly activates PDPK1.
* HRAS group activates RAF1.
* RAF1 activates MAP2K1/MAP2K2 by phosphorylation.
* MAP2K1/MAP2K2 activates MAPK1/MAPK3 by phosphorylation.
* MAPK1/MAPK3 activates the complex of TSC2 + TSC1 by phosphorylation.
* PTEN inhibits Phosphatidylinositol-3,4,5-trisphosphate by dephosphorylation.
* DEPTOR inhibits MTOR.
* The complex of TBK1 + TANK activates SMCR8 by phosphorylation.
* The complex of C12H9orf72 + WDR41 + SMCR8 activates RAB8A/RAB39B.
* RAB8A/RAB39B binds GDP.
* RAB8A/RAB39B binds GTP.
* RAB8A/RAB39B activates SQSTM1.
* RAB1A activates C12H9orf72.
* C12H9orf72 binds ULK1/ULK2, ATG13 and RB1CC1.
* HIF1A indirectly activates DDIT4 and BNIP3.
* BNIP3 inhibits RHEB and the complex of BCL2 + BCL2L1.
* The complex of BCL2 + BCL2L1 inhibits BECN2/BECN1.
* DDIT4 activates the complex of TSC2 + TSC1.
* PRKCD activates MAPK8/MAPK10/MAPK9.
* MAPK8/MAPK10/MAPK9 inhibits the complex of BCL2 + BCL2L1 by phosphorylation.
* The complex of RRAGA/RRAGB + RRAGC/RRAGD activates the complex of RPTOR + DEPTOR + MTOR + AKT1S1 + MLST8.
* MLST8 binds MTOR.
* CAMKK2 activates PRKAA1/PRKAA2 by phosphorylation.
* PRKAA1/PRKAA2 activates the complex of TSC2 + TSC1 by phosphorylation.
* PRKAA1/PRKAA2 inhibits RPTOR by phosphorylation.
* RPTOR binds MTOR.
* MAP3K7 activates PRKAA1/PRKAA2 by phosphorylation.
* PRKACG/PRKACB/PRKACA inhibits PRKAA1/PRKAA2, ULK1/ULK2, ATG13 and GABARAPL1 group (GABARAPL1, GABARAPL2, GABARAP, MAP1LC3C, MAP1LC3B, MAP1LC3A, 103231198 [GABARAP], 103219881 [MAP1LC]) by phosphorylation.
* PRKACG/PRKACB/PRKACA activates AKT1S1 by phosphorylation.
* AKT1S1 inhibits MTOR and RPTOR.
* ITPR1 inhibits BECN2/BECN1.
* TP53INP2 activates VMP1 and GABARAPL1 group.
* STX17 activates ATG14.
* SUPT20H/103231725 [SUPT20H]/103231726 [SUPT20H] activates ATG9A/ATG9B.
* SH3GLB1 activates UVRAG and ATG9A/ATG9B.
* UVRAG indirectly inhibits ATG14.
* UVRAG activates RUBCN and BECN2/BECN1.
* RUBCN indirectly inhibits PIK3C3.
* PRAP1 indirectly activates STK11.
* STK11 activates PRKAA1/PRKAA2 by phosphorylation.
* ERN1 indirectly activates MAPK8/MAPK10/MAPK9.
* EIF2AK3 phosphorylates EIF2S1.
* EIF2AK4 phosphorylates EIF2S1.
* DAPK1 group (DAPK1, DAPK3, DAPK2, 103245501 [DAPK]) activates BECN2/BECN1 by phosphorylation.
* BAD inhibits the complex of BCL2 + BCL2L1.
* 103237177 [HMGB1] activates BECN2/BECN1.
* PIK3R4 activates PIK3C3.
* MTMR3/MTMR4 inhibits 1-Phosphatidyl-1D-myo-inositol 3-phosphate by dephosphorylation.
* 1-Phosphatidyl-1D-myo-inositol 3-phosphate activates WIPI1 group and ZFYVE1.
* MTMR14 inhibits 1-Phosphatidyl-1D-myo-inositol 3-phosphate by dephosphorylation.
* ATG7 activates ATG12 and GABARAPL1 group.
* ATG12 binds ATG5.
* ATG10 activates ATG12.
* ATG16L1/ATG16L2 binds the complex of ATG5 + ATG12.
* RAB33B activates ATG16L1/ATG16L2.
* The complex of ATG12 + ATG5 + ATG16L1/ATG16L2 activates ATG3.
* The complex of ATG12 + ATG5 + ATG16L1/ATG16L2 indirectly activates GABARAPL1 group.
* ATG3 activates GABARAPL1 group.
* PRKCQ indirectly activates GABARAPL1 group.
* ATG4B group (ATG4B, ATG4C, ATG4A, ATG4D) activates GABARAPL1 group.
* CFLAR inhibits ATG3.
* Phosphatidylethanolamine binds GABARAPL1 group.
* GABARAPL1 group binds SQSTM1 group (SQSTM1, NBR1, OPTN, CALCOCO2, TAX1BP1, WDFY3).
* SQSTM1 group binds UBA52 group (UBA52, RPS27A, UBC, UBB, 103226351 [RP-L40e], 103237381 [RP-L40e], 103241789 [RP-L40e]).
* STX17 binds SNAP29.
* SNAP29 binds VAMP8.
* YKT6 binds SNAP29.
* SNAP29 binds STX7.
* GABARAPL1 group binds EPG5, PLEKHM1, VPS11 group (VPS11, VPS16, VPS18, VPS33A, VPS39, VPS41), BIRC6 and GORASP2/GORASP1.
* EPG5 binds RAB7A/RAB7B.
* GORASP2/GORASP1 binds LAMP1/LAMP2.
* VPS11 group binds RAB7A/RAB7B.
* PLEKHM1 binds RAB7A/RAB7B.

Genes:
* SUPT20H (103214287): SPT20 homolog, SAGA complex component [K21245]
* IRS2 (103214788): insulin receptor substrate 2 [K07187]
* LAMP1 (103214841): lysosomal associated membrane protein 1 [K06528]
* PRKAA1 (103215177): protein kinase AMP-activated catalytic subunit alpha 1 [K07198; EC 2.7.11.31]
* CTSB (103215319): cathepsin B [K01363; EC 3.4.22.1]
* PPP2CB (103215586): protein phosphatase 2 catalytic subunit beta [K04382; EC 3.1.3.16]
* MAPK8 (103215844): mitogen-activated protein kinase 8 [K04440; EC 2.7.11.24]
* DDIT4 (103216026): DNA damage inducible transcript 4 [K08270]
* NRBF2 (103216125): nuclear receptor binding factor 2 [K21246]
* PTEN (103216211): phosphatase and tensin homolog [K01110; EC 3.1.3.16, 3.1.3.48, 3.1.3.67]
* BNIP3 (103216726): BCL2 interacting protein 3 [K15464]
* TANK (103217178): TRAF family member associated NFKB activator [K12650]
* GORASP2 (103217299): golgi reassembly stacking protein 2 [K26797]
* CFLAR (103217632): CASP8 and FADD like apoptosis regulator [K04724]
* ATG9A (103217902): autophagy related 9A [K17907]
* IRS1 (103217981): insulin receptor substrate 1 [K16172]
* ATG16L1 (103218104): autophagy related 16 like 1 [K17890]
* RPS6KB2 (103218141): ribosomal protein S6 kinase B2 [K04688; EC 2.7.11.1]
* ATG4B (103218245): autophagy related 4B cysteine peptidase [K08342; EC 3.4.22.-]
* GABARAPL1 (103218578): GABA type [K08341]
* KRAS (103218763): KRAS proto-oncogene, GTPase [K07827]
* STX17 (103219134): syntaxin 17 [K08491]
* C12H9orf72 (103219325): chromosome 12 open reading frame, human C9orf72 [K23609]
* RRAGA (103219403): Ras related GTP binding [K16185]
* PRKACG (103219549): protein kinase cAMP-activated catalytic subunit gamma [K04345; EC 2.7.11.11]
* DAPK1 (103219698): death associated protein kinase 1 [K08803; EC 2.7.11.1]
* CTSL (103219700): cathepsin L [K01365; EC 3.4.22.15]
* 103219881: microtubule-associated proteins 1A/1B light chain 3B [K10435]
* VAMP8 (103219942): vesicle associated membrane protein 8 [K08512]
* RAB1A (103220152): RAB1A, member RAS oncogene family [K07874]
* RPS27A (103220242): ribosomal protein S27a [K02977]
* BIRC6 (103220526): baculoviral IAP repeat containing 6 [K10586; EC 2.3.2.23]
* GORASP1 (103221045): golgi reassembly stacking protein 1 [K26797]
* PIK3CA (103221212): phosphatidylinositol-4,5-bisphosphate 3-kinase catalytic subunit alpha [K00922; EC 2.7.1.153]
* EPG5 (103222480): ectopic P-granules autophagy protein 5 homolog [K23883]
* PIK3C3 (103222505): phosphatidylinositol 3-kinase catalytic subunit type 3 [K00914; EC 2.7.1.137]
* PIK3R1 (103222594): phosphoinositide-3-kinase regulatory subunit 1 [K02649]
* MAPK1 (103222941): mitogen-activated protein kinase 1 [K04371; EC 2.7.11.24]
* SNAP29 (103222954): synaptosome associated protein 29 [K08509]
* MTMR3 (103223153): myotubularin related protein 3 [K18082; EC 3.1.3.48, 3.1.3.64, 3.1.3.95]
* WDR41 (103223459): WD repeat domain 41 [K23610]
* ATG10 (103224003): autophagy related 10 [K17888]
* NRAS (103224167): neuroblastoma RAS viral oncogene homolog [K07828]
* SH3GLB1 (103224496): SH3 domain containing GRB2 like endophilin B1 [K11248]
* PRKACB (103224540): protein kinase cAMP-activated catalytic subunit beta [K04345; EC 2.7.11.11]
* ATG4C (103224699): autophagy related 4C cysteine peptidase [K08342; EC 3.4.22.-]
* PRKAA2 (103224740): protein kinase AMP-activated catalytic subunit alpha 2 [K07198; EC 2.7.11.31]
* PIK3R3 (103224900): phosphoinositide-3-kinase regulatory subunit 3 [K02649]
* RRAGC (103225068): Ras related GTP binding [K16186]
* MTOR (103225615): mechanistic target of rapamycin [K07203; EC 2.7.11.1]
* PIK3CD (103225637): phosphatidylinositol-4,5-bisphosphate 3-kinase catalytic subunit delta [K00922; EC 2.7.1.153]
* YKT6 (103226137): YKT6 v-SNARE homolog (S. cerevisiae) [K08516]
* VPS41 (103226195): VPS41, HOPS complex subunit [K20184]
* TAX1BP1 (103226301): Tax1 binding protein 1 [K21347]
* 103226351: ubiquitin-like [K02927]
* TSC2 (103226584): tuberous sclerosis 2 [K07207]
* MLST8 (103226678): MTOR associated protein, LST8 homolog [K08266]
* ATG9B (103227235): autophagy related 9B [K17907]
* RHEB (103227259): Ras homolog enriched in brain [K07208]
* PRKCD (103227755): protein kinase C delta [K06068; EC 2.7.11.13]
* ITPR1 (103227941): inositol 1,4,5-trisphosphate receptor type 1 [K04958]
* MTMR14 (103227971): myotubularin related protein 14 [K18086; EC 3.1.3.64, 3.1.3.95]
* ATG7 (103228012): autophagy related 7 [K08337]
* RAF1 (103228031): Raf-1 proto-oncogene, serine/threonine kinase [K04366; EC 2.7.11.1]
* RAB7A (103228088): RAB7A, member RAS oncogene family [K07897; EC 3.6.5.2]
* ATG3 (103228318): autophagy related 3 [K08343]
* ATG14 (103229035): autophagy related 14 [K17889]
* HIF1A (103229134): hypoxia inducible factor 1 alpha subunit [K08268]
* EIF2S1 (103229205): eukaryotic translation initiation factor 2 subunit alpha [K03237]
* ZFYVE1 (103229301): zinc finger FYVE-type containing 1 [K17603]
* ATG2B (103229646): autophagy related 2B [K17906]
* AKT1 (103229784): AKT serine/threonine kinase 1 [K04456; EC 2.7.11.1]
* RAB7B (103230208): RAB7B, member RAS oncogene family [K07898]
* MAPK3 (103230532): mitogen-activated protein kinase 3 [K04371; EC 2.7.11.24]
* BECN2 (103230857): beclin-2 [K08334]
* MAP1LC3C (103230861): microtubule associated protein 1 light chain 3 gamma [K10435]
* AKT3 (103230869): AKT serine/threonine kinase 3 [K04456; EC 2.7.11.1]
* 103231198: gamma-aminobutyric acid receptor-associated protein-like 3 [K08341]
* IGF1R (103231259): insulin like growth factor 1 receptor [K05087; EC 2.7.10.1]
* 103231725: putative transcription factor SPT20 homolog-like 2 [K21245]
* 103231726: putative transcription factor SPT20 homolog-like 2 [K21245]
* WDR45 (103231956): WD repeat domain 45 [K22991]
* RRAGB (103232050): Ras related GTP binding [K16185]
* IGBP1 (103232126): immunoglobulin binding protein 1 [K17606]
* ATG4A (103232466): autophagy related 4A cysteine peptidase [K08342; EC 3.4.22.-]
* IRS4 (103232472): insulin receptor substrate 4 [K17446]
* ATG2A (103232842): autophagy related 2A [K17906]
* RAB39B (103232859): RAB39B, member RAS oncogene family [K07925]
* BAD (103233293): BCL2 associated agonist of cell death [K02158]
* GABARAPL2 (103233317): GABA type [K08341]
* MAP1LC3B (103233426): microtubule associated protein 1 light chain 3 beta [K10435]
* STK11 (103233599): serine/threonine kinase 11 [K07298; EC 2.7.11.1]
* MAP2K2 (103233717): mitogen-activated protein kinase kinase 2 [K04369; EC 2.7.12.2]
* DAPK3 (103233720): death associated protein kinase 3 [K08803; EC 2.7.11.1]
* ATG4D (103233906): autophagy related 4D cysteine peptidase [K08342; EC 3.4.22.-]
* RAB8A (103234098): RAB8A, member RAS oncogene family [K07901]
* UBA52 (103234186): ubiquitin A-52 residue ribosomal protein fusion product 1 [K02927]
* PRKACA (103234377): cAMP-dependent protein kinase catalytic subunit alpha-like [K04345; EC 2.7.11.11]
* PIK3R2 (103234391): phosphoinositide-3-kinase regulatory subunit 2 [K02649]
* AKT2 (103234702): AKT serine/threonine kinase 2 [K04456; EC 2.7.11.1]
* RRAS (103235048): related RAS viral (r-ras) oncogene homolog [K07829]
* AKT1S1 (103235060): AKT1 substrate 1 [K16184]
* 103235886: immunoglobulin-binding protein 1-like [K17606]
* WDFY3 (103235912): WD repeat and FYVE domain containing 3 [K22262]
* MAPK10 (103235918): mitogen-activated protein kinase 10 [K04440; EC 2.7.11.24]
* RAB33B (103236279): RAB33B, member RAS oncogene family [K07920]
* ATG13 (103236386): autophagy related 13 [K08331]
* AMBRA1 (103236448): autophagy and beclin 1 regulator 1 [K17985]
* RB1CC1 (103236790): RB1 inducible coiled-coil 1 [K17589]
* CTSD (103236841): cathepsin [K01379; EC 3.4.23.5]
* 103237177: high mobility group protein B1 [K10802]
* DEPTOR (103237349): DEP domain containing MTOR interacting protein [K20402]
* 103237381: ubiquitin-like [K02927]
* TRAF6 (103237554): TNF receptor associated factor 6 [K03175; EC 2.3.2.27]
* PRKCQ (103237845): protein kinase [K18052; EC 2.7.11.13]
* OPTN (103237899): optineurin [K19946]
* ATG101 (103238337): autophagy related 101 [K19730]
* TBK1 (103238638): TANK binding kinase 1 [K05410; EC 2.7.11.10]
* INS (103239029): insulin [K04526]
* VPS33A (103239305): VPS33A, CORVET/HOPS core subunit [K20182]
* UBC (103239352): ubiquitin [K08770]
* ULK1 (103239428): unc-51 like autophagy activating kinase 1 [K21357; EC 2.7.11.1]
* CAMKK2 (103239530): calcium/calmodulin dependent protein kinase kinase 2 [K07359; EC 2.7.11.17]
* TSC1 (103239711): tuberous sclerosis 1 [K07206]
* RRAS2 (103239843): related RAS viral (r-ras) oncogene homolog 2 [K07830]
* RRAGD (103240102): Ras related GTP binding [K16186]
* MAP3K7 (103240115): mitogen-activated protein kinase kinase kinase 7 [K04427; EC 2.7.11.25]
* STX7 (103240361): syntaxin 7 [K08488]
* ATG5 (103240649): autophagy related 5 [K08339]
* EIF2AK3 (103241350): eukaryotic translation initiation factor 2 alpha kinase 3 [K08860; EC 2.7.11.1]
* PIK3CB (103241599): phosphatidylinositol-4,5-bisphosphate 3-kinase catalytic subunit beta [K00922; EC 2.7.1.153]
* MRAS (103241604): muscle RAS oncogene homolog [K07831]
* PIK3R4 (103241695): phosphoinositide-3-kinase regulatory subunit 4 [K08333; EC 2.7.11.1]
* 103241789: ubiquitin-like [K02927]
* RUBCN (103242017): RUN and cysteine rich domain containing beclin 1 interacting protein [K19330]
* GABARAP (103242281): GABA type [K08341]
* UBB (103242447): ubiquitin [K08770]
* SMCR8 (103242490): Smith-Magenis syndrome chromosome region, candidate 8 [K23611]
* ULK2 (103242520): unc-51 like autophagy activating kinase 2 [K08269; EC 2.7.11.1]
* RPS6KB1 (103242820): ribosomal protein S6 kinase B1 [K04688; EC 2.7.11.1]
* VMP1 (103242822): vacuole membrane protein 1 [K21248]
* MTMR4 (103242843): myotubularin related protein 4 [K18082; EC 3.1.3.48, 3.1.3.64, 3.1.3.95]
* WIPI1 (103243149): WD repeat domain, phosphoinositide interacting 1 [K17908]
* ERN1 (103243204): endoplasmic reticulum to nucleus signaling 1 [K08852; EC 2.7.11.1, 3.1.26.-]
* PLEKHM1 (103243285): pleckstrin homology and RUN domain containing M1 [K23282]
* NBR1 (103243366): NBR1, autophagy cargo receptor [K17987]
* BECN1 (103243387): beclin 1 [K08334]
* CALCOCO2 (103243627): calcium binding and coiled-coil domain 2 [K21348]
* RPTOR (103243701): regulatory associated protein of MTOR complex 1 [K07204]
* WDR45B (103243780): WD repeat domain 45B [K22991]
* BCL2 (103244166): BCL2, apoptosis regulator [K02161]
* ATG12 (103244369): autophagy related 12 [K08336]
* PPP2CA (103244545): protein phosphatase 2 catalytic subunit alpha [K04382; EC 3.1.3.16]
* SQSTM1 (103245112): sequestosome 1 [K14381]
* MAPK9 (103245120): mitogen-activated protein kinase 9 [K04440; EC 2.7.11.24]
* MAP2K1 (103245451): mitogen-activated protein kinase kinase 1 [K04368; EC 2.7.12.2]
* 103245501: death-associated protein kinase 3-like [K08803; EC 2.7.11.1]
* DAPK2 (103245502): death associated protein kinase 2 [K08803; EC 2.7.11.1]
* VPS18 (103245809): VPS18, CORVET/HOPS core subunit [K20181]
* EIF2AK4 (103245851): eukaryotic translation initiation factor 2 alpha kinase 4 [K16196; EC 2.7.11.1]
* PRAP1 (103245968): proline rich acidic protein 1 [K21250]
* VPS39 (103246099): VPS39, HOPS complex subunit [K20183]
* HRAS (103246363): HRas proto-oncogene, GTPase [K02833]
* WIPI2 (103246841): WD repeat domain, phosphoinositide interacting 2 [K17908]
* VPS16 (103247047): VPS16, CORVET/HOPS core subunit [K20180]
* LAMP2 (103247358): lysosomal associated membrane protein 2 [K06528]
* PDPK1 (103247598): 3-phosphoinositide dependent protein kinase 1 [K06276; EC 2.7.11.1]
* 103247618: putative cathepsin L-like protein 6 [K01365; EC 3.4.22.15]
* ATG16L2 (103248007): autophagy related 16 like 2 [K20868]
* BCL2L1 (103248011): BCL2 like 1 [K04570]
* UVRAG (103248068): UV radiation resistance associated [K21249]
* VPS11 (103248617): VPS11, CORVET/HOPS core subunit [K20179]
* MAP1LC3A (103248775): microtubule associated protein 1 light chain 3 alpha [K10435]
* TP53INP2 (103248795): tumor protein p53 inducible nuclear protein 2 [K21247]

Compounds on the reference map, across all species:
GDP; GTP; Phosphatidylethanolamine; 1-Phosphatidyl-D-myo-inositol; 1-Phosphatidyl-1D-myo-inositol 3-phosphate; Phosphatidylinositol-3,4,5-trisphosphate

Related pathways:
* MAPK signaling pathway; Protein processing in endoplasmic reticulum; Lysosome; mTOR signaling pathway; AMPK signaling pathway; Insulin signaling pathway
